# Cysteine and methionine metabolism - Trichoderma asperellum
KEGG pathway tasp00270
Organism: Trichoderma asperellum (Eukaryotes > Fungi > Ascomycetes > Sordariomycetes)
Projected from a reference pathway through KEGG orthologs, so not all of it need apply to this organism.
Class: Metabolism > Amino acid metabolism

[Methionine biosynthesis, aspartate => homoserine => methionine (module M00017, complete in this genome)]
1) L-Aspartate => 4-Phospho-L-aspartate. ATP + L-Aspartate <=> ADP + 4-Phospho-L-aspartate (R00480, EC 2.7.2.4). Catalysed by aspartate kinase: TrAFT101_009023 (36609754).
2) 4-Phospho-L-aspartate => L-Aspartate 4-semialdehyde. L-Aspartate 4-semialdehyde + Orthophosphate + NADP+ <=> 4-Phospho-L-aspartate + NADPH + H+ (R02291, EC 1.2.1.11). Catalysed by aspartate-semialdehyde dehydrogenase: TrAFT101_002526 (36611731).
3) L-Aspartate 4-semialdehyde <=> L-Homoserine. L-Homoserine + NAD+ <=> L-Aspartate 4-semialdehyde + NADH + H+ (R01773, EC 1.1.1.3). Catalysed by homoserine dehydrogenase: TrAFT101_001435 (36616062). Alternatively: L-Homoserine + NADP+ <=> L-Aspartate 4-semialdehyde + NADPH + H+ (R01775, EC 1.1.1.3). Catalysed by homoserine dehydrogenase: TrAFT101_001435.
4) L-Homoserine <=> O-Succinyl-L-homoserine. Succinyl-CoA + L-Homoserine <=> CoA + O-Succinyl-L-homoserine (R01777, EC 2.3.1.46). Catalysed by homoserine O-acetyltransferase/O-succinyltransferase: TrAFT101_009721 (36616422).
5) O-Succinyl-L-homoserine => L-Cystathionine. O-Succinyl-L-homoserine + L-Cysteine <=> L-Cystathionine + Succinate (R03260, EC 2.5.1.48). Catalysed by cystathionine gamma-synthase: TrAFT101_005964 (36608585), TrAFT101_003318 (36618872), TrAFT101_008300 (36618919).
6) From the product of step 3: L-Homoserine => O-Phospho-L-homoserine. ATP + L-Homoserine <=> ADP + O-Phospho-L-homoserine (R01771, EC 2.7.1.39). Catalysed by homoserine kinase: TrAFT101_006106 (36608522).
7) O-Phospho-L-homoserine => L-Cystathionine. Reaction R13363. No gene is listed for this step.
8) L-Cystathionine => L-Homocysteine. L-Cystathionine + H2O <=> L-Homocysteine + Ammonia + Pyruvate (R01286, EC 4.4.1.13). Catalysed by cysteine-S-conjugate beta-lyase: MET2 (36617895).
9) L-Homocysteine => L-Methionine. 5-Methyltetrahydropteroyltri-L-glutamate + L-Homocysteine <=> Tetrahydropteroyltri-L-glutamate + L-Methionine (R04405, EC 2.1.1.14). Catalysed by 5-methyltetrahydropteroyltriglutamate--homocysteine methyltransferase: MET26 (36617650).

[Methionine salvage pathway (module M00034, complete in this genome)]
1) L-Methionine => S-Adenosyl-L-methionine. Orthophosphate + Diphosphate + S-Adenosyl-L-methionine <=> ATP + L-Methionine + H2O (R00177, EC 2.5.1.6). Catalysed by S-adenosylmethionine synthetase: ETH1 (36607226).
2) S-Adenosyl-L-methionine => S-Adenosylmethioninamine. S-Adenosyl-L-methionine + H+ <=> S-Adenosylmethioninamine + CO2 (R00178, EC 4.1.1.50). Catalysed by S-adenosylmethionine decarboxylase: TrAFT101_008221 (36608090).
3) S-Adenosylmethioninamine => 5'-Methylthioadenosine. S-Adenosylmethioninamine + Putrescine <=> 5'-Methylthioadenosine + Spermidine (R01920, EC 2.5.1.16). Catalysed by spermidine synthase: SPE3 (36607255).
4) 5'-Methylthioadenosine => 5-Methylthio-D-ribose. Reaction R01401. No gene is listed for this step.
5) 5-Methylthio-D-ribose => S-Methyl-5-thio-D-ribose 1-phosphate. Reaction R04143. No gene is listed for this step.
Alternative to steps 4-5: 5'-Methylthioadenosine => S-Methyl-5-thio-D-ribose 1-phosphate. 5'-Methylthioadenosine + Orthophosphate <=> Adenine + S-Methyl-5-thio-D-ribose 1-phosphate (R01402, EC 2.4.2.28). Catalysed by 5'-methylthioadenosine phosphorylase: TrAFT101_002767 (36610657).
6) S-Methyl-5-thio-D-ribose 1-phosphate <=> S-Methyl-5-thio-D-ribulose 1-phosphate (R04420, EC 5.3.1.23). Catalysed by methylthioribose-1-phosphate isomerase: MRI1 (36608877).
7) S-Methyl-5-thio-D-ribulose 1-phosphate => 2,3-Diketo-5-methylthiopentyl-1-phosphate. S-Methyl-5-thio-D-ribulose 1-phosphate <=> 2,3-Diketo-5-methylthiopentyl-1-phosphate + H2O (R07392, EC 4.2.1.109). Catalysed by methylthioribulose-1-phosphate dehydratase: MDE1 (36616102).
8) 2,3-Diketo-5-methylthiopentyl-1-phosphate => 2-Hydroxy-3-keto-5-methylthiopentenyl-1-phosphate. Reaction R07393. No gene is listed for this step.
9) 2-Hydroxy-3-keto-5-methylthiopentenyl-1-phosphate => 1,2-Dihydroxy-5-(methylthio)pent-1-en-3-one. Reaction R07394. No gene is listed for this step.
Alternative to steps 8-9: 2,3-Diketo-5-methylthiopentyl-1-phosphate => 1,2-Dihydroxy-5-(methylthio)pent-1-en-3-one. 2,3-Diketo-5-methylthiopentyl-1-phosphate + H2O <=> 1,2-Dihydroxy-5-(methylthio)pent-1-en-3-one + Orthophosphate (R07395, EC 3.1.3.77). Catalysed by enolase-phosphatase E1: UTR4 (36609790).
10) 1,2-Dihydroxy-5-(methylthio)pent-1-en-3-one => 4-Methylthio-2-oxobutanoic acid. 1,2-Dihydroxy-5-(methylthio)pent-1-en-3-one + Oxygen <=> 4-Methylthio-2-oxobutanoic acid + Formate (R07364, EC 1.13.11.54). Catalysed by 1,2-dihydroxy-3-keto-5-methylthiopentene dioxygenase: ADI1 (36617440).
11) 4-Methylthio-2-oxobutanoic acid => L-Methionine. Reaction R07396 or R12507. No gene is listed for this step.

[Methionine degradation (module M00035, complete in this genome)]
1) L-Methionine => S-Adenosyl-L-methionine. Reaction R00177 (ETH1), as in step 1 of module M00034.
2) S-Adenosyl-L-methionine => S-Adenosyl-L-homocysteine. S-Adenosyl-L-methionine + DNA cytosine <=> S-Adenosyl-L-homocysteine + 5-Methylcytosine in DNA (R04858, EC 2.1.1.37). Catalysed by DNA (cytosine-5)-methyltransferase 1: TrAFT101_003068 (36607048).
3) S-Adenosyl-L-homocysteine => L-Homocysteine. S-Adenosyl-L-homocysteine + H2O <=> Adenosine + L-Homocysteine (R00192, EC 3.13.2.1). Catalysed by adenosylhomocysteinase: SAH1 (36612822).
4) L-Serine + L-Homocysteine => L-Cystathionine. L-Serine + L-Homocysteine <=> L-Cystathionine + H2O (R01290, EC 4.2.1.22). Catalysed by cystathionine beta-synthase: TrAFT101_004498 (36607329).

[Further reactions]
L-Cystathionine <=> L-Cysteine. L-Cystathionine + H2O <=> L-Cysteine + Ammonia + 2-Oxobutanoate (R01001, EC 4.4.1.1). Catalysed by cystathionine gamma-lyase: CYS3 (36617185).
O-Acetyl-L-serine + Hydrogen sulfide => L-Cysteine. O-Acetyl-L-serine + Hydrogen sulfide <=> L-Cysteine + Acetate (R00897, EC 2.5.1.47). Catalysed by cysteine synthase: CYS12 (36608514), CYS17 (36611442), TrAFT101_008111 (36614931); O-acetylhomoserine/O-acetylserine sulfhydrylase: FUB7 (36607344), TrAFT101_004941 (36616628).
1,2-Dihydroxy-5-(methylthio)pent-1-en-3-one => 3-(Methylthio)propanoate. 1,2-Dihydroxy-5-(methylthio)pent-1-en-3-one + Oxygen <=> 3-(Methylthio)propanoate + Formate + CO (R07363, EC 1.13.11.53). Catalysed by 1,2-dihydroxy-3-keto-5-methylthiopentene dioxygenase: ADI1.
L-Homocysteine => L-Methionine. S-Methyl-L-methionine + L-Homocysteine <=> 2 L-Methionine (R11063, EC 2.1.1.10). Catalysed by homocysteine S-methyltransferase: TrAFT101_009785 (36616409).
L-Homoserine => O-Acetyl-L-homoserine. Acetyl-CoA + L-Homoserine <=> CoA + O-Acetyl-L-homoserine (R01776, EC 2.3.1.31). Catalysed by homoserine O-acetyltransferase/O-succinyltransferase: TrAFT101_009721.
O-Acetyl-L-homoserine => L-Homocysteine. O-Acetyl-L-homoserine + Thiosulfate + Thioredoxin + H+ <=> L-Homocysteine + Sulfite + Thioredoxin disulfide + Acetate (R02026). Catalysed by cystathionine gamma-synthase: TrAFT101_005964, TrAFT101_003318, TrAFT101_008300.
O-Acetyl-L-homoserine => L-Cystathionine. O-Acetyl-L-homoserine + L-Cysteine <=> L-Cystathionine + Acetate (R03217, EC 2.5.1.48). Catalysed by cystathionine gamma-synthase: TrAFT101_005964, TrAFT101_003318, TrAFT101_008300.
O-Succinyl-L-homoserine => 2-Oxobutanoate. O-Succinyl-L-homoserine + H2O <=> 2-Oxobutanoate + Succinate + Ammonia (R00999, EC 2.5.1.48). Catalysed by cystathionine gamma-synthase: TrAFT101_005964, TrAFT101_003318, TrAFT101_008300.
2-Oxobutanoate <=> (S)-2-Aminobutanoate. (S)-2-Aminobutanoate + 2-Oxoglutarate <=> 2-Oxobutanoate + L-Glutamate (R10991, EC 2.6.1.42). Catalysed by branched-chain amino acid aminotransferase: TrAFT101_008350 (36608098), TrAFT101_006290 (36608460), TrAFT101_007810 (36612425), BAT2 (36612436).
(S)-2-Aminobutanoate => gamma-L-Glutamyl-L-2-aminobutyrate. ATP + L-Glutamate + (S)-2-Aminobutanoate <=> ADP + Orthophosphate + gamma-L-Glutamyl-L-2-aminobutyrate (R10993, EC 6.3.2.2). Catalysed by glutamate---cysteine ligase catalytic subunit: GCS1 (36611526); glutamate---cysteine ligase regulatory subunit: TrAFT101_003535 (36607173).
gamma-L-Glutamyl-L-2-aminobutyrate => Ophthalmate. ATP + gamma-L-Glutamyl-L-2-aminobutyrate + Glycine <=> ADP + Orthophosphate + Ophthalmate (R10994, EC 6.3.2.3). Catalysed by glutathione synthase: TrAFT101_004052 (36607095).
O-Succinyl-L-homoserine => L-Homocysteine. O-Succinyl-L-homoserine + Hydrogen sulfide <=> L-Homocysteine + Succinate (R01288, EC 2.5.1.48). Catalysed by cystathionine gamma-synthase: TrAFT101_005964, TrAFT101_003318, TrAFT101_008300.
L-Cysteine <=> Pyruvate. L-Cysteine + H2O <=> Hydrogen sulfide + Pyruvate + Ammonia (R00782, EC 4.4.1.1, 4.4.1.13). Catalysed by cystathionine gamma-lyase: CYS3; cysteine-S-conjugate beta-lyase: MET2.
L-Cysteine => 3-Sulfino-L-alanine. L-Cysteine + Oxygen <=> 3-Sulfino-L-alanine (R00893, EC 1.13.11.20). Catalysed by cysteine dioxygenase: TrAFT101_001101 (36615866).
3-Sulfino-L-alanine => 3-Sulfinylpyruvate. 3-Sulfino-L-alanine + 2-Oxoglutarate <=> 3-Sulfinylpyruvate + L-Glutamate (R02619, EC 2.6.1.1). Catalysed by aspartate aminotransferase, cytoplasmic: TrAFT101_000910 (36607590), TrAFT101_000049 (36611230), TrAFT101_000112 (36614591); aspartate aminotransferase, mitochondrial: GOT2 (36615351).
Mercaptopyruvate => Pyruvate. Mercaptopyruvate + Thioredoxin <=> Hydrogen sulfide + Pyruvate + Thioredoxin disulfide (R03105, EC 2.8.1.2). Catalysed by thiosulfate/3-mercaptopyruvate sulfurtransferase: TrAFT101_005311 (36612662).
L-Cysteine <=> Mercaptopyruvate. L-Cysteine + 2-Oxoglutarate <=> Mercaptopyruvate + Glutamate (R00896, EC 2.6.1.1). Catalysed by aspartate aminotransferase, cytoplasmic: TrAFT101_000910, TrAFT101_000049, TrAFT101_000112; aspartate aminotransferase, mitochondrial: GOT2.
L-Cysteate <=> 3-Sulfopyruvate. L-Cysteate + 2-Oxoglutarate <=> 3-Sulfopyruvate + L-Glutamate (R02433, EC 2.6.1.1). Catalysed by aspartate aminotransferase, cytoplasmic: TrAFT101_000910, TrAFT101_000049, TrAFT101_000112; aspartate aminotransferase, mitochondrial: GOT2.
L-Cystine => Thiocysteine. L-Cystine + H2O <=> Pyruvate + Ammonia + Thiocysteine (R02408, EC 4.4.1.1, 4.4.1.13). Catalysed by cystathionine gamma-lyase: CYS3; cysteine-S-conjugate beta-lyase: MET2.
L-Serine => Dehydroalanine. L-Serine <=> Dehydroalanine + H2O (R00590, EC 4.3.1.17). Catalysed by L-serine/L-threonine ammonia-lyase: TrAFT101_008924 (36616229).
O-Phospho-L-serine <=> 3-Phosphonooxypyruvate. O-Phospho-L-serine + 2-Oxoglutarate <=> 3-Phosphonooxypyruvate + L-Glutamate (R04173, EC 2.6.1.52). Catalysed by phosphoserine aminotransferase: TrAFT101_008669 (36610151).
3-Phosphonooxypyruvate <=> 3-Phospho-D-glycerate. 3-Phospho-D-glycerate + NAD+ <=> 3-Phosphonooxypyruvate + NADH + H+ (R01513, EC 1.1.1.95). Catalysed by D-3-phosphoglycerate dehydrogenase / 2-oxoglutarate reductase: TrAFT101_001493 (36608042), SER33 (36617340).
O-Phospho-L-serine => L-Cysteine. O-Phospho-L-serine + Hydrogen sulfide <=> L-Cysteine + Orthophosphate (R07274, EC 2.5.1.47). Catalysed by cysteine synthase: CYS12, CYS17, TrAFT101_008111.
1-Aminocyclopropane-1-carboxylate => 2-Oxobutanoate. 1-Aminocyclopropane-1-carboxylate + H2O <=> 2-Oxobutanoate + Ammonia (R00997, EC 3.5.99.7). Catalysed by 1-aminocyclopropane-1-carboxylate deaminase: TrAFT101_010576 (36617357).
L-Methionine S-oxide => L-Methionine. L-Methionine + Thioredoxin disulfide + H2O <=> L-Methionine S-oxide + Thioredoxin (R02025, EC 1.8.4.14). Catalysed by L-methionine (R)-S-oxide reductase: TrAFT101_006954 (36616883).
(2R)-3-Sulfolactate <=> 3-Sulfopyruvate. (2R)-3-Sulfolactate + NAD+ <=> 3-Sulfopyruvate + NADH + H+ (R07136, EC 1.1.1.37). Catalysed by malate dehydrogenase: TrAFT101_011452 (36611045), MDH1 (36616845).

[Other genes on the map]
TrAFT101_000440 (36607505): aromatic amino acid aminotransferase I / 2-aminoadipate transaminase [K00838; EC 2.6.1.57, 2.6.1.39, 2.6.1.27, 2.6.1.5]
TrAFT101_010894 (36609378): aromatic amino acid aminotransferase I / 2-aminoadipate transaminase [K00838; EC 2.6.1.57, 2.6.1.39, 2.6.1.27, 2.6.1.5]
TrAFT101_003401 (36611538): aromatic amino acid aminotransferase I / 2-aminoadipate transaminase [K00838; EC 2.6.1.57, 2.6.1.39, 2.6.1.27, 2.6.1.5]

[Modules complete in this genome]
Methionine degradation (M00035)
Methionine salvage pathway (M00034)
Cysteine biosynthesis, homocysteine + serine => cysteine (M00338)
Methionine biosynthesis, aspartate => homoserine => methionine (M00017)
